Organism: Tripterygium wilfordii
Source: MapMan bin assignment (PLAZA 5.0)

Genes assigned to this bin (1):
- TWI12G0864

MapMan bin: Lipid metabolism > lipid degradation > glycerol metabolism > glycerol kinase
Identifier: 5.7.4.2
Parent bin: Lipid metabolism > lipid degradation > glycerol metabolism
